One subsystem of AGORA2 Actinomyces naeslundii ERR2221356, a genome-scale metabolic model of Actinomyces naeslundii ERR2221356, version 2.01: 6 reactions and 11 genes.

1. N-acetylglutamate synthase, EC 2.3.1.1
   Acetyl-CoA + L-glutamate => N-acetyl-L-glutamate(2-) + Coenzyme A + proton  (cytosol)
   Genes: ERR2221356.contigs.RAST.CDS.1976 or ERR2221356.contigs.RAST.CDS.70

2. N-acetyl-g-glutamyl-phosphate reductase, EC 1.2.1.38
   2-acetamido-5-oxopentanoate + Nicotinamide adenine dinucleotide phosphate + hydrogenphosphate <=> N-acetyl-L-gamma-glutamyl phosphate(3-) + proton + Nicotinamide adenine dinucleotide phosphate - reduced  (cytosol)
   Genes: ERR2221356.contigs.RAST.CDS.71

3. Arginase, EC 3.5.3.1
   L-arginine + Water => Ornithine + Urea  (cytosol)
   Genes: ERR2221356.contigs.RAST.CDS.1868 or ERR2221356.contigs.RAST.CDS.2477

4. ornithine carbamoyltransferase, EC 2.1.3.3
   Carbamoyl phosphate + Ornithine <=> L-citrulline + proton + hydrogenphosphate  (cytosol)
   Genes: ERR2221356.contigs.RAST.CDS.182 or ERR2221356.contigs.RAST.CDS.2294 or ERR2221356.contigs.RAST.CDS.333 or ERR2221356.contigs.RAST.CDS.1732

5. L-Glutamate 5-Semialdehyde Dehydratase (Spontaneous)
   L-Glutamate 5-semialdehyde => 1-Pyrroline-5-carboxylate + Water + proton  (cytosol)

6. Spermidine Synthase, EC 2.5.1.16
   S-Adenosylmethioninamine + Putrescine => 5-Methylthioadenosine + proton + Spermidine  (cytosol)
   Genes: ERR2221356.contigs.RAST.CDS.510 or ERR2221356.contigs.RAST.CDS.627

Subsystem: Urea cycle